Amino acid catabolism

Organism: Picea abies
Source: Plant Reactome R-PAB-5655124; GO: amino acid catabolic process (GO:0009063)

Inferred computationally, by protein orthology, from the curated rice pathway; names of forms and residue numbers follow that pathway's proteins.

Part of: Amino acid metabolism
Child pathways:
- Asparagine degradation I
- Glutamate degradation
- Lysine degradation I
- Lysine degradation II
- Phenylalanine degradation III
- Threonine degradation
- tyrosine degradation I
- Proline degradation
- Valine degradation
- Cysteine degradation

Members (sub-pathways included) (64): MA_10025310g0010, MA_100317g0010, MA_10270039g0010, MA_10425848g0010, MA_10426029g0020, MA_10426306g0010, MA_10426761g0020, MA_10427119g0010, MA_10427177g0010, MA_10429130g0010, MA_10429654g0010, MA_10429654g0020, MA_10430026g0010, MA_10431043g0010, MA_10432106g0010, MA_10432693g0010, MA_10434945g0010, MA_10434945g0020, MA_10435256g0010, MA_10435526g0010, MA_10435742g0010, MA_10436826g0010, MA_108430g0010, MA_10848g0010, MA_127819g0010, MA_13282g0020, MA_156517g0010, MA_1610g0010, MA_161133g0010, MA_16444g0020, MA_177872g0010, MA_17966g0010, MA_18641g0020, MA_190495g0010, MA_19566g0010, MA_202905g0010, MA_2079g0010, MA_230072g0010, MA_237727g0010, MA_24913g0010, MA_25943g0010, MA_30381g0010, MA_336892g0010, MA_356643g0010, MA_394353g0010, MA_398390g0010, MA_402306g0010, MA_442130g0010, MA_44565g0010, MA_498229g0010, MA_51921g0010, MA_52613g0010, MA_59984g0010, MA_669479g0010, MA_75633g0020, MA_77821g0010, MA_8419g0010, MA_8573g0010, MA_8821565g0010, MA_89828g0010, MA_9421615g0010, MA_95933g0010, MA_97571g0010, MA_9879049g0010